IMP biosynthesis via de novo pathway in Penicilliopsis zonata CBS 506.65

Class: Purine metabolism. Proteins placed by automatic annotation (unreviewed entries).

Sub-pathway: 5-amino-1-(5-phospho-D-ribosyl)imidazole from N(2)-formyl-N(1)-(5-phospho-D-ribosyl)glycinamide
Step 1 of 2: phosphoribosylformylglycinamidine synthase (EC 6.3.5.3). Genes: ASPZODRAFT_60758 (A0A1L9SNZ7)
  N(2)-formyl-N(1)-(5-phospho-beta-D-ribosyl)glycinamide + L-glutamine + ATP + H2O = 2-formamido-N(1)-(5-O-phospho-beta-D-ribosyl)acetamidine + L-glutamate + ADP + phosphate + H(+) [RHEA:17129]
Step 2 of 2: phosphoribosylformylglycinamidine cyclo-ligase (EC 6.3.3.1); phosphoribosylamine--glycine ligase (EC 6.3.4.13). Genes: ASPZODRAFT_135817 (A0A1L9S9E4)
  2-formamido-N(1)-(5-O-phospho-beta-D-ribosyl)acetamidine + ATP = 5-amino-1-(5-phospho-beta-D-ribosyl)imidazole + ADP + phosphate + H(+) [RHEA:23032]
  5-phospho-beta-D-ribosylamine + glycine + ATP = N(1)-(5-phospho-beta-D-ribosyl)glycinamide + ADP + phosphate + H(+) [RHEA:17453]

Sub-pathway: 5-amino-1-(5-phospho-D-ribosyl)imidazole-4-carboxylate from 5-amino-1-(5-phospho-D-ribosyl)imidazole (carboxylase route)
Step 1 of 1: phosphoribosylaminoimidazole carboxylase (EC 4.1.1.21). Genes: ASPZODRAFT_157742 (A0A1L9SQF9)
  5-amino-1-(5-phospho-D-ribosyl)imidazole-4-carboxylate + H(+) = 5-amino-1-(5-phospho-beta-D-ribosyl)imidazole + CO2 [RHEA:10792]

Sub-pathway: 5-amino-1-(5-phospho-D-ribosyl)imidazole-4-carboxamide from 5-amino-1-(5-phospho-D-ribosyl)imidazole-4-carboxylate
Step 2 of 2: adenylosuccinate lyase (EC 4.3.2.2). Genes: ASPZODRAFT_64655 (A0A1L9SJ31)
  N(6)-(1,2-dicarboxyethyl)-AMP = fumarate + AMP [RHEA:16853]
  (2S)-2-[5-amino-1-(5-phospho-beta-D-ribosyl)imidazole-4-carboxamido]succinate = 5-amino-1-(5-phospho-beta-D-ribosyl)imidazole-4-carboxamide + fumarate [RHEA:23920]

Sub-pathway: IMP from 5-formamido-1-(5-phospho-D-ribosyl)imidazole-4-carboxamide
Step 1 of 1: IMP cyclohydrolase (EC 3.5.4.10); phosphoribosylaminoimidazolecarboxamide formyltransferase (EC 2.1.2.3). Genes: ASPZODRAFT_144623 (A0A1L9SBZ0)
  IMP + H2O = 5-formamido-1-(5-phospho-D-ribosyl)imidazole-4-carboxamide [RHEA:18445]
  (6R)-10-formyltetrahydrofolate + 5-amino-1-(5-phospho-beta-D-ribosyl)imidazole-4-carboxamide = 5-formamido-1-(5-phospho-D-ribosyl)imidazole-4-carboxamide + (6S)-5,6,7,8-tetrahydrofolate [RHEA:22192]

Not placed at a step:
Other members. Genes: ASPZODRAFT_146126 (A0A1L9S8D6), ASPZODRAFT_154367 (A0A1L9S9M2)
